Gluconeogenesis in Caldithrix abyssi DSM 13497 LF13

Genome GCF_001886815.1 (Other_Bacteria); 4 of 6 orthologous groups present.

- PpsA, Phosphoenolpyruvate synthase/pyruvate phosphate dikinase (COG0574; EC 2.7.9.1;EC 2.7.9.2): Cabys_RS05290 (WP_006929126.1, 822 aa), Cabys_RS05425 (WP_044281216.1, 1067 aa), Cabys_RS06530 (WP_006929451.1, 893 aa), Cabys_RS07250 (WP_006929614.1, 1000 aa)
  pyruvate + phosphate + ATP = phosphoenolpyruvate + AMP + diphosphate + H(+); pyruvate + ATP + H2O = phosphoenolpyruvate + AMP + phosphate + 2 H(+)
- PckA, Phosphoenolpyruvate carboxykinase, ATP-dependent (COG1866; EC 4.1.1.49): Cabys_RS01245 (WP_006928241.1, 534 aa), Cabys_RS12055 (WP_006930794.1, 613 aa)
  oxaloacetate + ATP = phosphoenolpyruvate + ADP + CO2
- Fbp, Fructose-1,6-bisphosphatase (COG0158; EC 3.1.3.11): Cabys_RS11260 (WP_006930577.1, 338 aa)
  beta-D-fructose 1,6-bisphosphate + H2O = beta-D-fructose 6-phosphate + phosphate
- SuhB, Archaeal fructose-1,6-bisphosphatase (COG0483; EC 3.1.3.11): Cabys_RS18685 (WP_006927781.1, 265 aa)
  beta-D-fructose 1,6-bisphosphate + H2O = beta-D-fructose 6-phosphate + phosphate
Not found in this genome: PckG (COG1274), FbpC (COG3855)
